# Fatty acid biosynthesis - Paroceanicella profunda
KEGG pathway ppru00061
Organism: Paroceanicella profunda (Prokaryotes > Bacteria > Alphaproteobacteria > Paroceanicella)
The steps and any description are KEGG's general ones. This genome's genes are matched to them by orthology.
Class: Metabolism > Lipid metabolism

## Fatty acid biosynthesis, elongation (module M00083, complete in this genome)
(1) Acetyl-[acyl-carrier protein] + Malonyl-[acyl-carrier protein] => Acetoacetyl-[acp]. Acetyl-[acyl-carrier protein] + Malonyl-[acyl-carrier protein] <=> Acetoacetyl-[acp] + CO2 + Acyl-carrier protein (R04355, EC 2.3.1.179, 2.3.1.41). Catalysed by 3-oxoacyl-[acyl-carrier-protein] synthase I: fabB (FDP22_07260); 3-oxoacyl-[acyl-carrier-protein] synthase II: fabF (FDP22_15635).
(2) Acetoacetyl-[acp] <=> (3R)-3-Hydroxybutanoyl-[acyl-carrier protein]. (3R)-3-Hydroxybutanoyl-[acyl-carrier protein] + NADP+ <=> Acetoacetyl-[acp] + NADPH + H+ (R04533, EC 1.1.1.100). Catalysed by 3-oxoacyl-[acyl-carrier protein] reductase: FDP22_04790, FDP22_05835, FDP22_14395, fabG (FDP22_15645), FDP22_15955, FDP22_16390, FDP22_16455, FDP22_16720, FDP22_16740, FDP22_18385, FDP22_18420, FDP22_19815, FDP22_20965.
(3) (3R)-3-Hydroxybutanoyl-[acyl-carrier protein] <=> But-2-enoyl-[acyl-carrier protein]. (3R)-3-Hydroxybutanoyl-[acyl-carrier protein] <=> But-2-enoyl-[acyl-carrier protein] + H2O (R04428, EC 4.2.1.59). Catalysed by 3-hydroxyacyl-[acyl-carrier protein] dehydratase / trans-2-decenoyl-[acyl-carrier protein] isomerase: fabA (FDP22_07265); 3-hydroxyacyl-[acyl-carrier-protein] dehydratase: fabZ (FDP22_13690).
(4) But-2-enoyl-[acyl-carrier protein] <=> Butyryl-[acp]. Butyryl-[acp] + NAD+ <=> But-2-enoyl-[acyl-carrier protein] + NADH + H+ (R04429, EC 1.3.1.9). Catalysed by enoyl-[acyl-carrier protein] reductase I: FDP22_07255, fabI (FDP22_17435), fabI (FDP22_20365). Alternatively: Butyryl-[acp] + NADP+ <=> But-2-enoyl-[acyl-carrier protein] + NADPH + H+ (R04430, EC 1.3.1.10). Catalysed by enoyl-[acyl-carrier protein] reductase I: FDP22_07255, fabI.
(5) Butyryl-[acp] + Malonyl-[acyl-carrier protein] => 3-Oxohexanoyl-[acp]. Butyryl-[acp] + Malonyl-[acyl-carrier protein] <=> 3-Oxohexanoyl-[acp] + CO2 + Acyl-carrier protein (R04952, EC 2.3.1.179, 2.3.1.41). Catalysed by 3-oxoacyl-[acyl-carrier-protein] synthase I: fabB; 3-oxoacyl-[acyl-carrier-protein] synthase II: fabF.
(6) 3-Oxohexanoyl-[acp] <=> (3R)-3-Hydroxyhexanoyl-[acyl-carrier protein]. (3R)-3-Hydroxyhexanoyl-[acyl-carrier protein] + NADP+ <=> 3-Oxohexanoyl-[acp] + NADPH + H+ (R04953, EC 1.1.1.100). Catalysed by 3-oxoacyl-[acyl-carrier protein] reductase: FDP22_04790, FDP22_05835, FDP22_14395, fabG, FDP22_15955, FDP22_16390, FDP22_16455, FDP22_16720, FDP22_16740, FDP22_18385, FDP22_18420, FDP22_19815, FDP22_20965.
(7) (3R)-3-Hydroxyhexanoyl-[acyl-carrier protein] <=> trans-Hex-2-enoyl-[acp]. (3R)-3-Hydroxyhexanoyl-[acyl-carrier protein] <=> trans-Hex-2-enoyl-[acp] + H2O (R04954, EC 4.2.1.59). Catalysed by 3-hydroxyacyl-[acyl-carrier protein] dehydratase / trans-2-decenoyl-[acyl-carrier protein] isomerase: fabA; 3-hydroxyacyl-[acyl-carrier-protein] dehydratase: fabZ.
(8) trans-Hex-2-enoyl-[acp] <=> Hexanoyl-[acp]. Hexanoyl-[acp] + NAD+ <=> trans-Hex-2-enoyl-[acp] + NADH + H+ (R04955, EC 1.3.1.9). Catalysed by enoyl-[acyl-carrier protein] reductase I: FDP22_07255, fabI. Alternatively: Hexanoyl-[acp] + NADP+ <=> trans-Hex-2-enoyl-[acp] + NADPH + H+ (R04956, EC 1.3.1.10). Catalysed by enoyl-[acyl-carrier protein] reductase I: FDP22_07255, fabI.
(9) Hexanoyl-[acp] + Malonyl-[acyl-carrier protein] => 3-Oxooctanoyl-[acp]. Hexanoyl-[acp] + Malonyl-[acyl-carrier protein] <=> 3-Oxooctanoyl-[acp] + CO2 + Acyl-carrier protein (R04957, EC 2.3.1.179, 2.3.1.41). Catalysed by 3-oxoacyl-[acyl-carrier-protein] synthase I: fabB; 3-oxoacyl-[acyl-carrier-protein] synthase II: fabF.
(10) 3-Oxooctanoyl-[acp] <=> (3R)-3-Hydroxyoctanoyl-[acyl-carrier protein]. (3R)-3-Hydroxyoctanoyl-[acyl-carrier protein] + NADP+ <=> 3-Oxooctanoyl-[acp] + NADPH + H+ (R04536, EC 1.1.1.100). Catalysed by 3-oxoacyl-[acyl-carrier protein] reductase: FDP22_04790, FDP22_05835, FDP22_14395, fabG, FDP22_15955, FDP22_16390, FDP22_16455, FDP22_16720, FDP22_16740, FDP22_18385, FDP22_18420, FDP22_19815, FDP22_20965.
(11) (3R)-3-Hydroxyoctanoyl-[acyl-carrier protein] <=> trans-Oct-2-enoyl-[acp]. (3R)-3-Hydroxyoctanoyl-[acyl-carrier protein] <=> trans-Oct-2-enoyl-[acp] + H2O (R04537, EC 4.2.1.59). Catalysed by 3-hydroxyacyl-[acyl-carrier protein] dehydratase / trans-2-decenoyl-[acyl-carrier protein] isomerase: fabA; 3-hydroxyacyl-[acyl-carrier-protein] dehydratase: fabZ.
(12) trans-Oct-2-enoyl-[acp] <=> Octanoyl-[acp]. Octanoyl-[acp] + NAD+ <=> trans-Oct-2-enoyl-[acp] + NADH + H+ (R04958, EC 1.3.1.9). Catalysed by enoyl-[acyl-carrier protein] reductase I: FDP22_07255, fabI. Alternatively: Octanoyl-[acp] + NADP+ <=> trans-Oct-2-enoyl-[acp] + NADPH + H+ (R04959, EC 1.3.1.10). Catalysed by enoyl-[acyl-carrier protein] reductase I: FDP22_07255, fabI.
(13) Octanoyl-[acp] + Malonyl-[acyl-carrier protein] => 3-Oxodecanoyl-[acp]. Octanoyl-[acp] + Malonyl-[acyl-carrier protein] <=> 3-Oxodecanoyl-[acp] + CO2 + Acyl-carrier protein (R04960, EC 2.3.1.179, 2.3.1.41). Catalysed by 3-oxoacyl-[acyl-carrier-protein] synthase I: fabB; 3-oxoacyl-[acyl-carrier-protein] synthase II: fabF.
(14) 3-Oxodecanoyl-[acp] <=> (3R)-3-Hydroxydecanoyl-[acyl-carrier protein]. (3R)-3-Hydroxydecanoyl-[acyl-carrier protein] + NADP+ <=> 3-Oxodecanoyl-[acp] + NADPH (R04534, EC 1.1.1.100). Catalysed by 3-oxoacyl-[acyl-carrier protein] reductase: FDP22_04790, FDP22_05835, FDP22_14395, fabG, FDP22_15955, FDP22_16390, FDP22_16455, FDP22_16720, FDP22_16740, FDP22_18385, FDP22_18420, FDP22_19815, FDP22_20965.
(15) (3R)-3-Hydroxydecanoyl-[acyl-carrier protein] <=> trans-Dec-2-enoyl-[acp]. (3R)-3-Hydroxydecanoyl-[acyl-carrier protein] <=> trans-Dec-2-enoyl-[acp] + H2O (R04535, EC 4.2.1.59). Catalysed by 3-hydroxyacyl-[acyl-carrier protein] dehydratase / trans-2-decenoyl-[acyl-carrier protein] isomerase: fabA; 3-hydroxyacyl-[acyl-carrier-protein] dehydratase: fabZ.
(16) trans-Dec-2-enoyl-[acp] <=> Decanoyl-[acp]. Decanoyl-[acp] + NAD+ <=> trans-Dec-2-enoyl-[acp] + NADH + H+ (R04961, EC 1.3.1.9). Catalysed by enoyl-[acyl-carrier protein] reductase I: FDP22_07255, fabI. Alternatively: Decanoyl-[acp] + NADP+ <=> trans-Dec-2-enoyl-[acp] + NADPH + H+ (R04962, EC 1.3.1.10). Catalysed by enoyl-[acyl-carrier protein] reductase I: FDP22_07255, fabI.
(17) Decanoyl-[acp] + Malonyl-[acyl-carrier protein] => 3-Oxododecanoyl-[acp]. Decanoyl-[acp] + Malonyl-[acyl-carrier protein] <=> 3-Oxododecanoyl-[acp] + CO2 + Acyl-carrier protein (R04963, EC 2.3.1.179, 2.3.1.41). Catalysed by 3-oxoacyl-[acyl-carrier-protein] synthase I: fabB; 3-oxoacyl-[acyl-carrier-protein] synthase II: fabF.
(18) 3-Oxododecanoyl-[acp] <=> (3R)-3-Hydroxydodecanoyl-[acyl-carrier protein]. (3R)-3-Hydroxydodecanoyl-[acyl-carrier protein] + NADP+ <=> 3-Oxododecanoyl-[acp] + NADPH + H+ (R04964, EC 1.1.1.100). Catalysed by 3-oxoacyl-[acyl-carrier protein] reductase: FDP22_04790, FDP22_05835, FDP22_14395, fabG, FDP22_15955, FDP22_16390, FDP22_16455, FDP22_16720, FDP22_16740, FDP22_18385, FDP22_18420, FDP22_19815, FDP22_20965.
(19) (3R)-3-Hydroxydodecanoyl-[acyl-carrier protein] <=> trans-Dodec-2-enoyl-[acp]. (3R)-3-Hydroxydodecanoyl-[acyl-carrier protein] <=> trans-Dodec-2-enoyl-[acp] + H2O (R04965, EC 4.2.1.59). Catalysed by 3-hydroxyacyl-[acyl-carrier protein] dehydratase / trans-2-decenoyl-[acyl-carrier protein] isomerase: fabA; 3-hydroxyacyl-[acyl-carrier-protein] dehydratase: fabZ.
(20) trans-Dodec-2-enoyl-[acp] <=> Dodecanoyl-[acyl-carrier protein]. Dodecanoyl-[acyl-carrier protein] + NAD+ <=> trans-Dodec-2-enoyl-[acp] + NADH + H+ (R04724, EC 1.3.1.9). Catalysed by enoyl-[acyl-carrier protein] reductase I: FDP22_07255, fabI. Alternatively: Dodecanoyl-[acyl-carrier protein] + NADP+ <=> trans-Dodec-2-enoyl-[acp] + NADPH + H+ (R04725, EC 1.3.1.10). Catalysed by enoyl-[acyl-carrier protein] reductase I: FDP22_07255, fabI.
(21) Dodecanoyl-[acyl-carrier protein] + Malonyl-[acyl-carrier protein] => 3-Oxotetradecanoyl-[acp]. Dodecanoyl-[acyl-carrier protein] + Malonyl-[acyl-carrier protein] <=> 3-Oxotetradecanoyl-[acp] + CO2 + Acyl-carrier protein (R04726, EC 2.3.1.179, 2.3.1.41). Catalysed by 3-oxoacyl-[acyl-carrier-protein] synthase I: fabB; 3-oxoacyl-[acyl-carrier-protein] synthase II: fabF.
(22) 3-Oxotetradecanoyl-[acp] <=> (3R)-3-Hydroxytetradecanoyl-[acyl-carrier protein]. (3R)-3-Hydroxytetradecanoyl-[acyl-carrier protein] + NADP+ <=> 3-Oxotetradecanoyl-[acp] + NADPH + H+ (R04566, EC 1.1.1.100). Catalysed by 3-oxoacyl-[acyl-carrier protein] reductase: FDP22_04790, FDP22_05835, FDP22_14395, fabG, FDP22_15955, FDP22_16390, FDP22_16455, FDP22_16720, FDP22_16740, FDP22_18385, FDP22_18420, FDP22_19815, FDP22_20965.
(23) (3R)-3-Hydroxytetradecanoyl-[acyl-carrier protein] <=> trans-Tetradec-2-enoyl-[acp]. (3R)-3-Hydroxytetradecanoyl-[acyl-carrier protein] <=> trans-Tetradec-2-enoyl-[acp] + H2O (R04568, EC 4.2.1.59). Catalysed by 3-hydroxyacyl-[acyl-carrier protein] dehydratase / trans-2-decenoyl-[acyl-carrier protein] isomerase: fabA; 3-hydroxyacyl-[acyl-carrier-protein] dehydratase: fabZ.
(24) trans-Tetradec-2-enoyl-[acp] <=> Tetradecanoyl-[acp]. Tetradecanoyl-[acp] + NAD+ <=> trans-Tetradec-2-enoyl-[acp] + NADH + H+ (R04966, EC 1.3.1.9). Catalysed by enoyl-[acyl-carrier protein] reductase I: FDP22_07255, fabI. Alternatively: Tetradecanoyl-[acp] + NADP+ <=> trans-Tetradec-2-enoyl-[acp] + NADPH + H+ (R04967, EC 1.3.1.10). Catalysed by enoyl-[acyl-carrier protein] reductase I: FDP22_07255, fabI.
(25) Tetradecanoyl-[acp] + Malonyl-[acyl-carrier protein] => 3-Oxohexadecanoyl-[acp]. Tetradecanoyl-[acp] + Malonyl-[acyl-carrier protein] <=> 3-Oxohexadecanoyl-[acp] + CO2 + Acyl-carrier protein (R04968, EC 2.3.1.179, 2.3.1.41). Catalysed by 3-oxoacyl-[acyl-carrier-protein] synthase I: fabB; 3-oxoacyl-[acyl-carrier-protein] synthase II: fabF.
(26) 3-Oxohexadecanoyl-[acp] <=> (3R)-3-Hydroxypalmitoyl-[acyl-carrier protein]. (3R)-3-Hydroxypalmitoyl-[acyl-carrier protein] + NADP+ <=> 3-Oxohexadecanoyl-[acp] + NADPH + H+ (R04543, EC 1.1.1.100). Catalysed by 3-oxoacyl-[acyl-carrier protein] reductase: FDP22_04790, FDP22_05835, FDP22_14395, fabG, FDP22_15955, FDP22_16390, FDP22_16455, FDP22_16720, FDP22_16740, FDP22_18385, FDP22_18420, FDP22_19815, FDP22_20965.
(27) (3R)-3-Hydroxypalmitoyl-[acyl-carrier protein] <=> trans-Hexadec-2-enoyl-[acp]. (3R)-3-Hydroxypalmitoyl-[acyl-carrier protein] <=> trans-Hexadec-2-enoyl-[acp] + H2O (R04544, EC 4.2.1.59). Catalysed by 3-hydroxyacyl-[acyl-carrier protein] dehydratase / trans-2-decenoyl-[acyl-carrier protein] isomerase: fabA; 3-hydroxyacyl-[acyl-carrier-protein] dehydratase: fabZ.
(28) trans-Hexadec-2-enoyl-[acp] <=> Hexadecanoyl-[acp]. Hexadecanoyl-[acp] + NAD+ <=> trans-Hexadec-2-enoyl-[acp] + NADH + H+ (R04969, EC 1.3.1.9). Catalysed by enoyl-[acyl-carrier protein] reductase I: FDP22_07255, fabI. Alternatively: Hexadecanoyl-[acp] + NADP+ <=> trans-Hexadec-2-enoyl-[acp] + NADPH + H+ (R04970, EC 1.3.1.10). Catalysed by enoyl-[acyl-carrier protein] reductase I: FDP22_07255, fabI.

## Fatty acid biosynthesis, initiation (module M00082, complete in this genome)
(1) Acetyl-CoA <=> Malonyl-CoA. ATP + Acetyl-CoA + HCO3- <=> ADP + Orthophosphate + Malonyl-CoA (R00742, EC 6.4.1.2). Catalysed by acetyl-CoA carboxylase, biotin carboxylase subunit: accC (FDP22_14970); acetyl-CoA carboxylase carboxyl transferase subunit alpha: FDP22_10470; acetyl-CoA carboxylase carboxyl transferase subunit beta: FDP22_08250; acetyl-CoA carboxylase biotin carboxyl carrier protein: accB (FDP22_14965).
(2) Malonyl-CoA => Malonyl-[acyl-carrier protein]. Malonyl-CoA + Acyl-carrier protein <=> CoA + Malonyl-[acyl-carrier protein] (R01626, EC 2.3.1.39). Catalysed by [acyl-carrier-protein] S-malonyltransferase: fabD (FDP22_15650).
(3) From the substrate of step 1: Acetyl-CoA => Acetyl-[acyl-carrier protein]. Reaction R01624. No gene is listed for this step.
(4) Acetyl-[acyl-carrier protein] + Malonyl-[acyl-carrier protein] => Acetoacetyl-[acp]. Reaction R04355 (fabB, fabF), as in step 1 of module M00083.
- Alternative to steps 3-4: Acetyl-CoA + Malonyl-[acyl-carrier protein] => Acetoacetyl-[acp]. Acetyl-CoA + Malonyl-[acyl-carrier protein] <=> Acetoacetyl-[acp] + CoA + CO2 (R10707, EC 2.3.1.180). Catalysed by 3-oxoacyl-[acyl-carrier-protein] synthase III: FDP22_17230.

## Further reactions
- Hexadecanoic acid => Palmitoyl-CoA. ATP + Hexadecanoic acid + CoA <=> AMP + Palmitoyl-CoA + Diphosphate (R01280, EC 6.2.1.3). Catalysed by long-chain-fatty-acid---CoA ligase: FDP22_11275.
- Acyl-[acyl-carrier protein] + Malonyl-[acyl-carrier protein] => 3-Oxoacyl-[acyl-carrier protein]. Acyl-[acyl-carrier protein] + Malonyl-[acyl-carrier protein] <=> 3-Oxoacyl-[acyl-carrier protein] + CO2 + Acyl-carrier protein (R02768, EC 2.3.1.179, 2.3.1.41). Catalysed by 3-oxoacyl-[acyl-carrier-protein] synthase I: fabB; 3-oxoacyl-[acyl-carrier-protein] synthase II: fabF.
- 3-Oxoacyl-[acyl-carrier protein] <=> (3R)-3-Hydroxyacyl-[acyl-carrier protein]. (3R)-3-Hydroxyacyl-[acyl-carrier protein] + NADP+ <=> 3-Oxoacyl-[acyl-carrier protein] + NADPH + H+ (R02767, EC 1.1.1.100). Catalysed by 3-oxoacyl-[acyl-carrier protein] reductase: FDP22_04790, FDP22_05835, FDP22_14395, fabG, FDP22_15955, FDP22_16390, FDP22_16455, FDP22_16720, FDP22_16740, FDP22_18385, FDP22_18420, FDP22_19815, FDP22_20965.
- (3R)-3-Hydroxyacyl-[acyl-carrier protein] <=> trans-2,3-Dehydroacyl-[acyl-carrier protein]. (3R)-3-Hydroxyacyl-[acyl-carrier protein] <=> trans-2,3-Dehydroacyl-[acyl-carrier protein] + H2O (R10208, EC 4.2.1.59). Catalysed by 3-hydroxyacyl-[acyl-carrier protein] dehydratase / trans-2-decenoyl-[acyl-carrier protein] isomerase: fabA; 3-hydroxyacyl-[acyl-carrier-protein] dehydratase: fabZ.
- trans-2,3-Dehydroacyl-[acyl-carrier protein] <=> Acyl-[acyl-carrier protein]. Acyl-[acyl-carrier protein] + NAD+ <=> trans-2,3-Dehydroacyl-[acyl-carrier protein] + NADH + H+ (R01403, EC 1.3.1.9). Catalysed by enoyl-[acyl-carrier protein] reductase I: FDP22_07255, fabI.
- trans-2,3-Dehydroacyl-[acyl-carrier protein] <=> Acyl-[acyl-carrier protein]. Acyl-[acyl-carrier protein] + NADP+ <=> trans-2,3-Dehydroacyl-[acyl-carrier protein] + NADPH + H+ (R01404, EC 1.3.1.10). Catalysed by enoyl-[acyl-carrier protein] reductase I: FDP22_07255, fabI.
- Hexadecanoyl-[acp] + Malonyl-[acyl-carrier protein] => 3-Oxostearoyl-[acp]. Hexadecanoyl-[acp] + Malonyl-[acyl-carrier protein] <=> 3-Oxostearoyl-[acp] + Acyl-carrier protein + CO2 (R07762, EC 2.3.1.179, 2.3.1.41). Catalysed by 3-oxoacyl-[acyl-carrier-protein] synthase I: fabB; 3-oxoacyl-[acyl-carrier-protein] synthase II: fabF.
- 3-Oxostearoyl-[acp] <=> (3R)-3-Hydroxyoctadecanoyl-[acyl-carrier protein]. 3-Oxostearoyl-[acp] + NADPH + H+ <=> (3R)-3-Hydroxyoctadecanoyl-[acyl-carrier protein] + NADP+ (R07763, EC 1.1.1.100). Catalysed by 3-oxoacyl-[acyl-carrier protein] reductase: FDP22_04790, FDP22_05835, FDP22_14395, fabG, FDP22_15955, FDP22_16390, FDP22_16455, FDP22_16720, FDP22_16740, FDP22_18385, FDP22_18420, FDP22_19815, FDP22_20965.
- (3R)-3-Hydroxyoctadecanoyl-[acyl-carrier protein] <=> (2E)-Octadecenoyl-[acp]. (3R)-3-Hydroxyoctadecanoyl-[acyl-carrier protein] <=> (2E)-Octadecenoyl-[acp] + H2O (R07764, EC 2.3.1.-, 4.2.1.-). Catalysed by 3-hydroxyacyl-[acyl-carrier-protein] dehydratase: fabZ.
- (2E)-Octadecenoyl-[acp] <=> Octadecanoyl-[acyl-carrier protein]. (2E)-Octadecenoyl-[acp] + NADH + H+ <=> Octadecanoyl-[acyl-carrier protein] + NAD+ (R07765, EC 1.3.1.9). Catalysed by enoyl-[acyl-carrier protein] reductase I: FDP22_07255, fabI.
- trans-Dec-2-enoyl-[acp] <=> cis-Dec-3-enoyl-[acp] (R07639, EC 5.3.3.14). Catalysed by 3-hydroxyacyl-[acyl-carrier protein] dehydratase / trans-2-decenoyl-[acyl-carrier protein] isomerase: fabA.
- Long-chain fatty acid => Long-chain acyl-CoA. ATP + Long-chain fatty acid + CoA <=> AMP + Diphosphate + Long-chain acyl-CoA (R00390, EC 6.2.1.3). Catalysed by long-chain-fatty-acid---CoA ligase: FDP22_11275.

## Other genes on the map
- FDP22_14680: acyl carrier protein [K02078]
- FDP22_15640: acyl carrier protein [K02078]
- FDP22_22025: acyl carrier protein [K02078]

## Modules complete in this genome
- beta-Oxidation, acyl-CoA synthesis (M00086)
- Fatty acid biosynthesis, initiation (M00082)
- Fatty acid biosynthesis, elongation (M00083)
